MapMan bin: RNA biosynthesis > RNA polymerase II-dependent transcription > transcription elongation > SPT4-SPT5 transcription elongation complex > component SPT5
Species: Allium sativum
Database: MapMan bin assignment (PLAZA 5.0)
Identifier: 15.3.5.3.2
Parent bin: RNA biosynthesis > RNA polymerase II-dependent transcription > transcription elongation > SPT4-SPT5 transcription elongation complex

Genes assigned to this bin (1):
- Asa7G04065
